Organism: Amphilophus citrinellus. Proteins placed by automatic annotation (unreviewed entries).

Member: N-acylneuraminate cytidylyltransferase (EC 2.7.7.43). Genes: ENSACIG00000016954.1 (A0A3Q0SNP0)
  an N-acylneuraminate + CTP = a CMP-N-acyl-beta-neuraminate + diphosphate [RHEA:11344]

Pathway: N-acetylneuraminate metabolism (amino-sugar metabolism) in Amphilophus citrinellus.
